Fatty acids biosynthesis in Candidatus Tenderia electrophaga

Genome GCA_001447805.1 (Gammaproteobacteria); 15 of 15 orthologous groups present.

- AccA, Acetyl-CoA carboxylase alpha subunit (COG0825; EC 6.4.1.2): Tel_08125 (ALP53127.1, 318 aa)
- AccB, Biotin carboxyl carrier protein (COG0511): Tel_02620 (ALP52124.1, 148 aa), Tel_09500 (ALP53368.1, 605 aa), Tel_17170 (ALP54986.1, 421 aa)
- AccC, Biotin carboxylase (COG0439; EC 6.3.4.14): Tel_02615 (ALP52123.1, 447 aa)
- AccD, Acetyl-CoA carboxylase beta subunit (COG0777; EC 6.4.1.2): Tel_13360 (ALP54038.1, 287 aa)
- FabD, Malonyl CoA-acyl carrier protein transacylase (COG0331; EC 2.3.1.39): Tel_09470 (ALP53362.1, 311 aa)
- FabH, 3-oxoacyl-[acyl-carrier-protein] synthase III (COG0332; EC 2.3.1.41;EC 2.3.1.180): Tel_09475 (ALP53363.1, 322 aa)
- FabG, 3-oxoacyl-[acyl-carrier-protein] reductase (COG1028; EC 1.1.1.100): Tel_09465 (ALP53361.1, 247 aa), Tel_09525 (ALP53372.1, 227 aa), Tel_09905 (ALP53437.1, 656 aa), Tel_12525 (ALP53891.1, 232 aa), Tel_14315 (ALP54218.1, 239 aa), Tel_14965 (ALP54342.1, 250 aa)
- FabA, 3-hydroxymyristoyl/3-hydroxydecanoyl-[acyl carrier protein] dehydratase (COG0764; EC 4.2.1.59): Tel_08080 (ALP53119.1, 154 aa), Tel_12960 (ALP53971.1, 171 aa)
- FabI, Enoyl-[acyl-carrier-protein] reductase (COG0623; EC 1.3.1.9): Tel_10425 (ALP53524.1, 261 aa)
- FabB, 3-oxoacyl-[acyl-carrier-protein] synthase (COG0304; EC 2.3.1.41): Tel_09455 (ALP54806.1, 400 aa), Tel_12955 (ALP53970.1, 405 aa)
- PaaJ, Acetyl-CoA acetyltransferase (COG0183; EC 2.3.1.9): Tel_15660 (ALP54468.1, 431 aa)
- FadB, 3-hydroxyacyl-CoA dehydrogenase (COG1250; EC 1.1.1.35): Tel_15665 (ALP54469.1, 679 aa)
- CaiD, Enoyl-CoA hydratase/carnithine racemase (COG1024; EC 4.2.1.17;EC 4.2.1.149): Tel_15665 (ALP54469.1, 679 aa)
- CaiA, Acyl-CoA dehydrogenase (COG1960; EC 1.3.99.-): Tel_15655 (ALP54467.1, 808 aa)
- AcpP, Acyl carrier protein (COG0236): Tel_09460 (ALP54807.1, 78 aa), Tel_12825 (ALP53948.1, 897 aa)
